Vitamin B12 metabolism in Selenomonas noxia F0398
Subsystem of AGORA2 Selenomonas noxia F0398, a genome-scale metabolic model of Selenomonas noxia F0398, version 2.01. It holds 26 reactions and 14 genes.

- ATP + Cobinamide + proton <=> Adenosyl cobinamide + triphosphate(5-) in the cytosol. Cobinamide adenyltransferase (EC 2.5.1.17), encoded by HMPREF9432_RS03795 or HMPREF9432_RS03830.
- adenosyl-cobyric acid + 1-Aminopropan-2-ol <=> Adenosyl cobinamide + Water in the cytosol. adenosylcobinamide amidohydrolase (EC 3.5.1.90), encoded by HMPREF9432_RS09440.
- Adenosyl cobinamide + ATP => Adenosyl cobinamide phosphate + ADP + proton in the cytosol. Adenosyl cobinamide kinase (EC 2.7.1.156), encoded by HMPREF9432_RS03335.
- Adenosyl cobinamide phosphate + GTP + proton => Adenosine-GDP-cobinamide + Diphosphate in the cytosol. Adenosyl cobinamide phosphate guanyltransferase (EC 2.7.1.156), encoded by HMPREF9432_RS03335.
- Adenosine-GDP-cobinamide + N1-(alpha-D-ribosyl)-5,6-dimethylbenzimidazole => Adenosylcobalamin + GMP + proton in the cytosol. Adenosylcobalamin 5-phosphate synthase (EC 3.1.3.73), encoded by HMPREF9432_RS03350.
- Adenosyl cobinamide + GTP => Adenosyl cobinamide phosphate + GDP + proton in the cytosol. Adenosyl cobinamide kinase (GTP) (EC 2.7.1.156), encoded by HMPREF9432_RS03335.
- 2 S-Adenosyl-L-methionine + cobalt-dihydro-precorrin 6 => 2 S-Adenosyl-L-homocysteine + Carbon dioxide + cobalt-precorrin 8 + proton in the cytosol. precorrin-6Y C5,15-methyltransferase (decarboxylating) (EC 2.1.1.132), encoded by HMPREF9432_RS03300.
- S-Adenosyl-L-methionine + Precorrin 1 <=> S-Adenosyl-L-homocysteine + dihydrosirohydrochlorin in the cytosol. S adenosyl L methionine precorrin 1 C methyltransferase, encoded by HMPREF9432_RS04110.
- S-Adenosyl-L-methionine + Uroporphyrinogen III <=> S-Adenosyl-L-homocysteine + proton + Precorrin 1 in the cytosol. S adenosyl L methionine uroporphyrinogen III C methyltransferase, encoded by HMPREF9432_RS04110.
- S-Adenosyl-L-methionine + dihydrosirohydrochlorin => S-Adenosyl-L-homocysteine + proton + Precorrin 3 A in the cytosol. precorrin-2 C20-methyltransferase (EC 2.1.1.130), encoded by HMPREF9432_RS02840.
- cobalt-precorrin 8 <=> Cobyrinate in the cytosol. precorrin-8X methylmutase (EC 5.4.1.2), encoded by HMPREF9432_RS03325.
- 2 S-Adenosyl-L-methionine + Coproporphyrinogen III => 2 Carbon dioxide + 2 5-Deoxyadenosine + 2 L-methionine + Protoporphyrinogen IX in the cytosol. Oxygen Independent coproporphyrinogen-III oxidase (EC 1.3.99.22), no gene assigned.
- ATP + Cob(I)yrinate a,c diamide + proton => Adenosyl cobyrinate diamide + triphosphate(5-) in the cytosol. cob(I)yrinic acid a,c-diamide adenosyltransferase (EC 2.5.1.17), encoded by HMPREF9432_RS03795 or HMPREF9432_RS03830.
- Adenosyl cobyrinate diamide + 4 ATP + 4 L-glutamine + 4 Water => adenosyl-cobyric acid + 4 ADP + 4 L-glutamate + 4 proton + 4 hydrogenphosphate in the cytosol. adenosylcobyric acid synthase (glutamine-hydrolysing) (EC 6.3.5.10), encoded by HMPREF9432_RS03340.
- adenosyl-cobyric acid + 1-Aminopropan-2-ol + ATP => Adenosyl cobinamide + ADP + proton + hydrogenphosphate in the cytosol. adenosylcobinamide-phosphate synthase (EC 6.3.1.10), encoded by HMPREF9432_RS03345.
- adenosyl-cobyric acid + D-1-Aminopropan-2-ol O-phosphate + ATP => Adenosyl cobinamide phosphate + ADP + proton + hydrogenphosphate in the cytosol. adenosylcobinamide-phosphate synthase (EC 6.3.1.10), encoded by HMPREF9432_RS03345.
- S-Adenosyl-L-methionine + Precorrin 3B => S-Adenosyl-L-homocysteine + 3 proton + Precorrin 4 in the cytosol. precorrin-3B C17-methyltransferase (EC 2.1.1.131), encoded by HMPREF9432_RS03315.
- S-Adenosyl-L-methionine + Precorrin 4 => S-Adenosyl-L-homocysteine + proton + Precorrin 5 in the cytosol. precorrin-4 C11-methyltransferase (EC 2.1.1.133), encoded by HMPREF9432_RS03305.
- 2 S-Adenosyl-L-methionine + Precorrin 6B => 2 S-Adenosyl-L-homocysteine + Carbon dioxide + 2 proton + Precorrin 8 in the cytosol. precorrin-6Y C5,15-methyltransferase (decarboxylating) (EC 2.1.1.132), encoded by HMPREF9432_RS03300.
- proton + Precorrin 8 => Hydrogenobyrinate in the cytosol. precorrin-8X methylmutase (EC 5.4.1.2), encoded by HMPREF9432_RS03325.
- N1-(5-Phospho-alpha-D-ribosyl)-5,6-dimethylbenzimidazole + Water => hydrogenphosphate + N1-(alpha-D-ribosyl)-5,6-dimethylbenzimidazole in the cytosol. alpha-ribazole 5-phosphate phosphatase (EC 3.1.3.-), no gene assigned.
- Co2+ + sirohydrochlorin => cobalt-precorrin 2 + proton in the cytosol. sirohydrochlorin cobaltochelatase, irreversible (EC 4.99.1.3), encoded by HMPREF9432_RS00160.
- S-Adenosyl-L-methionine + cobalt-precorrin 2 => S-Adenosyl-L-homocysteine + cobalt-precorrin 3 + proton in the cytosol. precorrin-2 C20-methyltransferase (EC 2.1.1.130), encoded by HMPREF9432_RS02840.
- S-Adenosyl-L-methionine + cobalt-precorrin 3 => S-Adenosyl-L-homocysteine + cobalt-precorrin 4 in the cytosol. precorrin-3B C17-methyltransferase (EC 2.1.1.131), encoded by HMPREF9432_RS03315.
- S-Adenosyl-L-methionine + cobalt-precorrin 4 => S-Adenosyl-L-homocysteine + cobalt-precorrin 5 + proton in the cytosol. precorrin-4 C11-methyltransferase (EC 2.1.1.133), encoded by HMPREF9432_RS03305.
- Fe2+ + sirohydrochlorin => 3 proton + Siroheme in the cytosol. sirohydrochlorin ferrochelatase (EC 2.1.1.107, 1.3.1.76, 4.99.1.4), encoded by HMPREF9432_RS00160.